7,8-dihydroneopterin triphosphate biosynthesis in Mangrovibacterium diazotrophicum

Class: Cofactor biosynthesis. Proteins placed by automatic annotation (unreviewed entries).

Sub-pathway: 7,8-dihydroneopterin triphosphate from GTP
Step 1 of 1: GTP cyclohydrolase I (EC 3.5.4.16). Genes: folE (BC643_4247, A0A419VWL9), folE (BC643_3675, A0A419VZ59)
  GTP + H2O = 7,8-dihydroneopterin 3'-triphosphate + formate + H(+) [RHEA:17473]
